# Acarbose and validamycin biosynthesis - Eubacterium eligens
KEGG pathway eel00525
Organism: Eubacterium eligens (Prokaryotes > Bacteria > Clostridia > Lachnospira)
Projected from a reference pathway through KEGG orthologs, so not all of it need apply to this organism.
Class: Metabolism > Biosynthesis of other secondary metabolites

Reactions
* D-Glucose 1-phosphate => dTDP-glucose. dTTP + D-Glucose 1-phosphate <=> Diphosphate + dTDP-glucose (R02328, EC 2.7.7.24). Catalysed by glucose-1-phosphate thymidylyltransferase: EUBELI_00087.
* dTDP-glucose => dTDP-4-oxo-6-deoxy-D-glucose. dTDP-glucose <=> dTDP-4-oxo-6-deoxy-D-glucose + H2O (R06513, EC 4.2.1.46). Catalysed by dTDP-glucose 4,6-dehydratase: EUBELI_00086.
